Organism: Flavobacterium aquariorum. Proteins placed by automatic annotation (unreviewed entries).

Sub-pathway: L-threonine from L-aspartate
Step 1 of 5: aspartate kinase (EC 2.7.2.4). Genes: DOS84_08260 (A0A2W7TX26)
  L-aspartate + ATP = 4-phospho-L-aspartate + ADP [RHEA:23776]
Step 1 of 5: aspartate kinase (EC 2.7.2.4); homoserine dehydrogenase (EC 1.1.1.3). Genes: DOS84_16085 (A0A2W7TUB6), DOS84_12295 (A0A2W7UD86)
  L-aspartate + ATP = 4-phospho-L-aspartate + ADP [RHEA:23776]
  L-homoserine + NAD(+) = L-aspartate 4-semialdehyde + NADH + H(+) [RHEA:15757]
  L-homoserine + NADP(+) = L-aspartate 4-semialdehyde + NADPH + H(+) [RHEA:15761]
Step 2 of 5: aspartate-semialdehyde dehydrogenase (EC 1.2.1.11). Genes: asd (DOS84_00590, A0A2W7TXR3)
  L-aspartate 4-semialdehyde + phosphate + NADP(+) = 4-phospho-L-aspartate + NADPH + H(+) [RHEA:24284]
Step 4 of 5: homoserine kinase (EC 2.7.1.39). Genes: thrB (DOS84_12290, A0A2W7TUS5)
  L-homoserine + ATP = O-phospho-L-homoserine + ADP + H(+) [RHEA:13985]
Step 5 of 5: threonine synthase (EC 4.2.3.1). Genes: DOS84_12285 (A0A2W7UID5)
  O-phospho-L-homoserine + H2O = L-threonine + phosphate [RHEA:10840]

Pathway: L-threonine biosynthesis (amino-acid biosynthesis) in Flavobacterium aquariorum.
